Chorismate biosynthesis in Klebsiella pneumoniae IS43

Class: Metabolic intermediate biosynthesis. Proteins placed by automatic annotation (unreviewed entries).

Sub-pathway: chorismate from D-erythrose 4-phosphate and phosphoenolpyruvate
Step 1 of 7: 3-deoxy-7-phosphoheptulonate synthase (EC 2.5.1.54). Genes: W1DHT2, W1DIJ1
  D-erythrose 4-phosphate + phosphoenolpyruvate + H2O = 7-phospho-2-dehydro-3-deoxy-D-arabino-heptonate + phosphate [RHEA:14717]
Step 2 of 7: 3-dehydroquinate synthase (EC 4.2.3.4). Genes: aroB (W1DKH1)
  7-phospho-2-dehydro-3-deoxy-D-arabino-heptonate = 3-dehydroquinate + phosphate [RHEA:21968]
Step 3 of 7: 3-dehydroquinate dehydratase (EC 4.2.1.10). Genes: aroD (W1DDC3), aroQ (W1DGP5)
  3-dehydroquinate = 3-dehydroshikimate + H2O [RHEA:21096]
Step 4 of 7: shikimate dehydrogenase (NADP(+)) (EC 1.1.1.25). Genes: aroE (W1DWA7)
  shikimate + NADP(+) = 3-dehydroshikimate + NADPH + H(+) [RHEA:17737]
Step 5 of 7: shikimate kinase (EC 2.7.1.71). Genes: aroK (W1DMQ5)
  shikimate + ATP = 3-phosphoshikimate + ADP + H(+) [RHEA:13121]
Step 6 of 7: 3-phosphoshikimate 1-carboxyvinyltransferase (EC 2.5.1.19). Genes: W1DN30
  3-phosphoshikimate + phosphoenolpyruvate = 5-O-(1-carboxyvinyl)-3-phosphoshikimate + phosphate [RHEA:21256]

Not placed at a step:
Other members. Genes: W1DE42, W1DGK6
